L-proline degradation into L-glutamate in Roseovarius litorisediminis

Class: Amino-acid degradation. Proteins placed by automatic annotation (unreviewed entries).

Sub-pathway: L-glutamate from L-proline
Step 2 of 2: L-glutamate gamma-semialdehyde dehydrogenase (EC 1.2.1.88); proline dehydrogenase (EC 1.5.5.2). Genes: putA (PEL8287_01845, A0A1Y5SHH8)
  L-glutamate 5-semialdehyde + NAD(+) + H2O = L-glutamate + NADH + 2 H(+) [RHEA:30235]
  L-proline + a quinone = (S)-1-pyrroline-5-carboxylate + a quinol + H(+) [RHEA:23784]
